Organism: Anaerobutyricum hallii. Proteins placed by automatic annotation (unreviewed entries).

Sub-pathway: L-histidine from 5-phospho-alpha-D-ribose 1-diphosphate
Step 1 of 9: ATP phosphoribosyltransferase (EC 2.4.2.17). Genes: hisG (DW068_16780, A0A173TGF3)
  1-(5-phospho-beta-D-ribosyl)-ATP + diphosphate = 5-phospho-alpha-D-ribose 1-diphosphate + ATP [RHEA:18473]
Step 3 of 9: phosphoribosyl-AMP cyclohydrolase (EC 3.5.4.19); phosphoribosyl-ATP diphosphatase (EC 3.6.1.31). Genes: hisI (EHLA_1080, A0A285PRI3), hisI (DW833_09740, A0A414B4V9)
  1-(5-phospho-beta-D-ribosyl)-5'-AMP + H2O = 1-(5-phospho-beta-D-ribosyl)-5-[(5-phospho-beta-D-ribosylamino)methylideneamino]imidazole-4-carboxamide [RHEA:20049]
  1-(5-phospho-beta-D-ribosyl)-ATP + H2O = 1-(5-phospho-beta-D-ribosyl)-5'-AMP + diphosphate + H(+) [RHEA:22828]
Step 5 of 9: imidazole glycerol-phosphate synthase (EC 4.3.2.10). Genes: hisF (DW833_04295, A0A174JHH6), hisF (EHLA_1174, A0A285PRY1)
  5-[(5-phospho-1-deoxy-D-ribulos-1-ylimino)methylamino]-1-(5-phospho-beta-D-ribosyl)imidazole-4-carboxamide + L-glutamine = D-erythro-1-(imidazol-4-yl)glycerol 3-phosphate + 5-amino-1-(5-phospho-beta-D-ribosyl)imidazole-4-carboxamide + L-glutamate + H(+) [RHEA:24793]
Step 5 of 9: imidazole glycerol-phosphate synthase (EC 4.3.2.10); glutaminase (EC 3.5.1.2). Genes: hisH (DW833_04290, A0A174JHD3), hisH (EHLA_1173, A0A285PV65)
  5-[(5-phospho-1-deoxy-D-ribulos-1-ylimino)methylamino]-1-(5-phospho-beta-D-ribosyl)imidazole-4-carboxamide + L-glutamine = D-erythro-1-(imidazol-4-yl)glycerol 3-phosphate + 5-amino-1-(5-phospho-beta-D-ribosyl)imidazole-4-carboxamide + L-glutamate + H(+) [RHEA:24793]
  L-glutamine + H2O = L-glutamate + NH4(+) [RHEA:15889]
Step 6 of 9: imidazoleglycerol-phosphate dehydratase (EC 4.2.1.19). Genes: hisB (EHLA_1079, A0A285PQD0), hisB (DW833_09745, A0A414B4T9)
  D-erythro-1-(imidazol-4-yl)glycerol 3-phosphate = 3-(imidazol-4-yl)-2-oxopropyl phosphate + H2O [RHEA:11040]
Step 7 of 9: histidinol-phosphate transaminase (EC 2.6.1.9). Genes: hisC (EHLA_0366, A0A285PND0), hisC (DW833_14750, A0A414B1V0)
  L-histidinol phosphate + 2-oxoglutarate = 3-(imidazol-4-yl)-2-oxopropyl phosphate + L-glutamate [RHEA:23744]
Step 8 of 9: histidinol-phosphatase (EC 3.1.3.15). Genes: EHLA_2155 (A0A285PUD5), EHLA_0908 (A0A285PUG6), DW833_06280 (A0A414B699), DW833_06115 (A0A415G9N7)
  L-histidinol phosphate + H2O = L-histidinol + phosphate [RHEA:14465]
Step 9 of 9: histidinol dehydrogenase (EC 1.1.1.23). Genes: hisD (EHLA_1078, A0A285PVI3), hisD (DW833_09750, A0A414B512)
  L-histidinol + 2 NAD(+) + H2O = L-histidine + 2 NADH + 3 H(+) [RHEA:20641]

Not placed at a step:
Other members. Genes: hisZ (EHLA_1076, A0A285PQC7), hisG (DW833_09755, A0A414B4U2), hisZ (DW833_09760, A0A414B4Y7)

Pathway: L-histidine biosynthesis (amino-acid biosynthesis) in Anaerobutyricum hallii.
